MapMan bin: Cell wall organisation > cellulose > cellulose synthase complex (CSC)
Species: Spirodela polyrhiza
Database: MapMan bin assignment (PLAZA 5.0)
Identifier: 21.1.1
Parent bin: Cell wall organisation > cellulose
Child terms with annotated genes: Cell wall organisation > cellulose > cellulose synthase complex (CSC) > CSC components (13); Cell wall organisation > cellulose > cellulose synthase complex (CSC) > CSC assembly (1); Cell wall organisation > cellulose > cellulose synthase complex (CSC) > CSC trafficking (2); Cell wall organisation > cellulose > cellulose synthase complex (CSC) > microtubule-dependent CSC insertion (7); Cell wall organisation > cellulose > cellulose synthase complex (CSC) > secondary cell wall CSC (2)

Cell wall organisation > cellulose > cellulose synthase complex (CSC) > CSC components (13):
Spipo0G0105200, Spipo10G0054800, Spipo17G0047000, Spipo19G0006000, Spipo21G0003800, Spipo24G0014100, Spipo27G0020300, Spipo2G0071200, Spipo3G0012500, Spipo4G0084200, Spipo5G0010900, Spipo5G0034700, Spipo9G0010000

Cell wall organisation > cellulose > cellulose synthase complex (CSC) > CSC assembly (1):
Spipo22G0000100

Cell wall organisation > cellulose > cellulose synthase complex (CSC) > CSC trafficking (2):
Spipo10G0007600, Spipo28G0022800

Cell wall organisation > cellulose > cellulose synthase complex (CSC) > microtubule-dependent CSC insertion (7):
- Spipo13G0012000
- Spipo1G0074500
- Spipo19G0013200
- Spipo15G0008000
- Spipo25G0010200
- Spipo26G0025300
- Spipo14G0033700

Cell wall organisation > cellulose > cellulose synthase complex (CSC) > secondary cell wall CSC (2):
Spipo13G0013400 Spipo0G0132600
